IMP biosynthesis via de novo pathway in Amycolatopsis eburnea

Class: Purine metabolism. Proteins placed by automatic annotation (unreviewed entries).

Sub-pathway: IMP from 5-formamido-1-(5-phospho-D-ribosyl)imidazole-4-carboxamide
Step 1 of 1: IMP cyclohydrolase (EC 3.5.4.10); phosphoribosylaminoimidazolecarboxamide formyltransferase (EC 2.1.2.3). Genes: purH (EIY87_10090, A0A427TGA4)
  IMP + H2O = 5-formamido-1-(5-phospho-D-ribosyl)imidazole-4-carboxamide [RHEA:18445]
  (6R)-10-formyltetrahydrofolate + 5-amino-1-(5-phospho-beta-D-ribosyl)imidazole-4-carboxamide = 5-formamido-1-(5-phospho-D-ribosyl)imidazole-4-carboxamide + (6S)-5,6,7,8-tetrahydrofolate [RHEA:22192]

Sub-pathway: N(1)-(5-phospho-D-ribosyl)glycinamide from 5-phospho-alpha-D-ribose 1-diphosphate
Step 1 of 2: amidophosphoribosyltransferase (EC 2.4.2.14). Genes: purF (EIY87_16135, A0A427TBN9)
  5-phospho-beta-D-ribosylamine + L-glutamate + diphosphate = 5-phospho-alpha-D-ribose 1-diphosphate + L-glutamine + H2O [RHEA:14905]
Step 2 of 2: phosphoribosylamine--glycine ligase (EC 6.3.4.13). Genes: purD (EIY87_16455, A0A3R9DY70)
  5-phospho-beta-D-ribosylamine + glycine + ATP = N(1)-(5-phospho-beta-D-ribosyl)glycinamide + ADP + phosphate + H(+) [RHEA:17453]

Sub-pathway: N(2)-formyl-N(1)-(5-phospho-D-ribosyl)glycinamide from N(1)-(5-phospho-D-ribosyl)glycinamide (10-formyl THF route)
Step 1 of 1: phosphoribosylglycinamide formyltransferase 1 (EC 2.1.2.2). Genes: purN (EIY87_10095, A0A427TGH0)
  N(1)-(5-phospho-beta-D-ribosyl)glycinamide + (6R)-10-formyltetrahydrofolate = N(2)-formyl-N(1)-(5-phospho-beta-D-ribosyl)glycinamide + (6S)-5,6,7,8-tetrahydrofolate + H(+) [RHEA:15053]

Sub-pathway: 5-amino-1-(5-phospho-D-ribosyl)imidazole from N(2)-formyl-N(1)-(5-phospho-D-ribosyl)glycinamide
Step 1 of 2: phosphoribosylformylglycinamidine synthase (EC 6.3.5.3). Genes: purS (EIY87_16220, A0A427TBM3), purL (EIY87_16190, A0A427TCY8)
  N(2)-formyl-N(1)-(5-phospho-beta-D-ribosyl)glycinamide + L-glutamine + ATP + H2O = 2-formamido-N(1)-(5-O-phospho-beta-D-ribosyl)acetamidine + L-glutamate + ADP + phosphate + H(+) [RHEA:17129]
Step 1 of 2: phosphoribosylformylglycinamidine synthase (EC 6.3.5.3); glutaminase (EC 3.5.1.2). Genes: purQ (EIY87_16215, A0A427TBI3)
  N(2)-formyl-N(1)-(5-phospho-beta-D-ribosyl)glycinamide + L-glutamine + ATP + H2O = 2-formamido-N(1)-(5-O-phospho-beta-D-ribosyl)acetamidine + L-glutamate + ADP + phosphate + H(+) [RHEA:17129]
  L-glutamine + H2O = L-glutamate + NH4(+) [RHEA:15889]
Step 2 of 2: phosphoribosylformylglycinamidine cyclo-ligase (EC 6.3.3.1). Genes: purM (EIY87_16130, A0A427TBQ1)
  2-formamido-N(1)-(5-O-phospho-beta-D-ribosyl)acetamidine + ATP = 5-amino-1-(5-phospho-beta-D-ribosyl)imidazole + ADP + phosphate + H(+) [RHEA:23032]

Sub-pathway: 5-amino-1-(5-phospho-D-ribosyl)imidazole-4-carboxylate from 5-amino-1-(5-phospho-D-ribosyl)imidazole (N5-CAIR route)
Step 1 of 2: 5-(carboxyamino)imidazole ribonucleotide synthase (EC 6.3.4.18). Genes: purK (EIY87_08805, A0A427TFM3)
  5-amino-1-(5-phospho-beta-D-ribosyl)imidazole + hydrogencarbonate + ATP = 5-carboxyamino-1-(5-phospho-D-ribosyl)imidazole + ADP + phosphate + 2 H(+) [RHEA:19317]
Step 2 of 2: 5-(carboxyamino)imidazole ribonucleotide mutase (EC 5.4.99.18). Genes: purE (EIY87_08800, A0A3R9KPM9)
  5-carboxyamino-1-(5-phospho-D-ribosyl)imidazole + H(+) = 5-amino-1-(5-phospho-D-ribosyl)imidazole-4-carboxylate [RHEA:13193]

Sub-pathway: 5-amino-1-(5-phospho-D-ribosyl)imidazole-4-carboxamide from 5-amino-1-(5-phospho-D-ribosyl)imidazole-4-carboxylate
Step 1 of 2: phosphoribosylaminoimidazolesuccinocarboxamide synthase (EC 6.3.2.6). Genes: purC (EIY87_16275, A0A427TBK0), purC (EIY87_07475, A0A427THJ0)
  5-amino-1-(5-phospho-D-ribosyl)imidazole-4-carboxylate + L-aspartate + ATP = (2S)-2-[5-amino-1-(5-phospho-beta-D-ribosyl)imidazole-4-carboxamido]succinate + ADP + phosphate + 2 H(+) [RHEA:22628]
Step 2 of 2: adenylosuccinate lyase (EC 4.3.2.2). Genes: EIY87_16320 (A0A3R9ETA1)
  N(6)-(1,2-dicarboxyethyl)-AMP = fumarate + AMP [RHEA:16853]
  (2S)-2-[5-amino-1-(5-phospho-beta-D-ribosyl)imidazole-4-carboxamido]succinate = 5-amino-1-(5-phospho-beta-D-ribosyl)imidazole-4-carboxamide + fumarate [RHEA:23920]

Sub-pathway: formate from 10-formyl-5,6,7,8-tetrahydrofolate
Step 1 of 1: formyltetrahydrofolate deformylase (EC 3.5.1.10). Genes: purU (EIY87_29920, A0A3R9DUM0), purU (EIY87_01040, A0A427TMM8)
  (6R)-10-formyltetrahydrofolate + H2O = (6S)-5,6,7,8-tetrahydrofolate + formate + H(+) [RHEA:19833]
